S-adenosyl-L-methionine biosynthesis in Mycetocola tolaasinivorans

Class: Amino-acid biosynthesis. Proteins placed by automatic annotation (unreviewed entries).

Sub-pathway: S-adenosyl-L-methionine from L-methionine
Step 1 of 1: methionine adenosyltransferase (EC 2.5.1.6). Genes: metK (D9V32_05310, A0A3L7ACD3)
  L-methionine + ATP + H2O = S-adenosyl-L-methionine + phosphate + diphosphate [RHEA:21080]
